Pentose phosphate pathway in Streptomyces afghaniensis 772

Class: Carbohydrate degradation. Proteins placed by automatic annotation (unreviewed entries).

Sub-pathway: D-glyceraldehyde 3-phosphate and beta-D-fructose 6-phosphate from D-ribose 5-phosphate and D-xylulose 5-phosphate (non-oxidative stage)
Step 2 of 3: transaldolase (EC 2.2.1.2). Genes: tal (STAFG_5083, S4MEB9), tal (STAFG_8831, S4MF36), tal (STAFG_8585, S4N9H7)
  D-sedoheptulose 7-phosphate + D-glyceraldehyde 3-phosphate = D-erythrose 4-phosphate + beta-D-fructose 6-phosphate [RHEA:17053]

Sub-pathway: D-ribulose 5-phosphate from D-glucose 6-phosphate (oxidative stage)
Step 1 of 3: glucose-6-phosphate dehydrogenase (NADP(+)) (EC 1.1.1.49); glucose-6-phosphate dehydrogenase [NAD(P)(+)] (EC 1.1.1.363). Genes: zwf (STAFG_8832, S4MCL1), zwf (STAFG_4341, S4MPK1)
  D-glucose 6-phosphate + NADP(+) = 6-phospho-D-glucono-1,5-lactone + NADPH + H(+) [RHEA:15841]
Step 2 of 3: 6-phosphogluconolactonase (EC 3.1.1.31). Genes: pgl (STAFG_4339, S4NJP5)
  6-phospho-D-glucono-1,5-lactone + H2O = 6-phospho-D-gluconate + H(+) [RHEA:12556]
Step 3 of 3: phosphogluconate dehydrogenase (NADP(+)-dependent, decarboxylating) (EC 1.1.1.44). Genes: STAFG_1071 (S4MXT1)
  6-phospho-D-gluconate + NADP(+) = D-ribulose 5-phosphate + CO2 + NADPH [RHEA:10116]
